Propanoate metabolism in Bos taurus
Subsystem of 9913 (GEMsforTrophicLevels), a genome-scale metabolic model of Bos taurus. It holds 23 reactions and 41 genes.

reaction | equation | compartment | EC | gene rule | PMID
HMR_0153 | ATP + CoA + propanoate => AMP + PPi + propanoyl-CoA | cytosol | 6.2.1.17, 6.2.1.1, 3.1.2.2 | ACSS1 or ACSS2 or ACSS3 | 11013297, 10843999, 11150295, 1924964, 2009071, 7341659
HMR_4331 | AMP + H+ + propanoyl-CoA <=> CoA + propinol adenylate | cytosol | 6.2.1.17, 6.2.1.1 | ACSS1 or ACSS2 or ACSS3 | 10843999, 1924964, 2009071, 2884217, 7341659
HMR_8078 | H2O + OAA + propanoyl-CoA => 2-methylcitrate + CoA + H+ | cytosol | - | - | -
HMR_3800 | 2-oxobutyrate + CoA + NAD+ => CO2 + NADH + propanoyl-CoA | mitochondria | 1.2.7.2 | DLD and DBT and BCKDHB and BCKDHA | 2649080, 283398, 3718468, 9381974
HMR_3212 | FAD + propanoyl-CoA => acrylyl-CoA + FADH2 | mitochondria | 1.3.99.3 | LOC511425 or ACAD9 or ACADS or ACAD8 or ACADSB or ACADM or ACAD11 or ENSBTAG00000048331 | -
HMR_3797 | AMP + PPi + propanoyl-CoA <=> ATP + CoA + propanoate | mitochondria | 6.2.1.17 | ACSS1 or ACSS2 or ACSS3 | 10843999, 11150295, 1924964, 2009071, 7341659
HMR_4460 | ATP + H+ + propanoate <=> PPi + propinol adenylate | mitochondria | 6.2.1.1, 6.2.1.17 | ACSS1 or ACSS2 or ACSS3 | 10843999, 1924964, 2009071, 2884217, 7341659
Formation of 2-Methyl-3-Oxo-Valeryl Coa | 2 propanoyl-CoA <=> CoA + 2-Methyl-3-Oxo-Valeryl Coenzyme A | mitochondria | 2.3.1.9 | ACAT1 | -
Formation of 2-Methyl-3-Oxo-Valerate | H2O + 2-Methyl-3-Oxo-Valeryl Coenzyme A => CoA + H+ + 2-Methyl-3-Oxo-Valerate | mitochondria | - | - | -
HMR_4105 | H+ + malonyl-CoA => acetyl-CoA + CO2 | cytosol | 4.1.1.9 | MLYCD | 101148, 10455107, 15003260, 4180063, 4731972, 5578610, 9869665
HMR_4106 | H+ + malonyl-CoA => acetyl-CoA + CO2 | mitochondria | 4.1.1.9 | MLYCD | 101148, 10455107, 15003260, 4180063, 4731972, 5578610, 9869665
HMR_4107 | H+ + malonyl-CoA => acetyl-CoA + CO2 | peroxisome | 4.1.1.9 | MLYCD | 101148, 10455107, 15003260, 4180063, 4731972, 5578610, 9869665
HMR_4459 | ATP + H+ + propanoate => PPi + propinol adenylate | cytosol | 6.2.1.1, 6.2.1.17 | ACSS1 or ACSS2 or ACSS3 | 10843999, 1924964, 2009071, 2884217, 7341659
HMR_4464 | acetoacetate + H+ => acetone + CO2 | mitochondria | 4.1.1.4 | - | 4076528, 4624981, 963888
HMR_4741 | 3-hydroxypropionyl-CoA + H2O => CoA + H+ + hydracrylate | mitochondria | 3.1.2.4 | HIBCH | 10989434, 8188708, 8824301
HMR_4497 | hydracrylate + NAD+ => 3-oxopropanoate + H+ + NADH | mitochondria | 1.1.1.59 | DHCR24 | 13672942
HMR_4282 | 3-oxopropanoate + CoA + NAD+ => acetyl-CoA + CO2 + NADH | mitochondria | 1.2.1.18, 1.2.1.27 | ALDH6A1 | 10989432, 1527093, 2768248, 4285894
3-Oxopropionyl Coenzyme A:NAD+ Oxidoreductase | 2 H+ + malonyl-CoA + NADPH <=> H2O + NADP+ + 3-oxopropionyl-CoA | mitochondria | - | - | -
HMR 9804 | 3-hydroxypropionyl-CoA + NADP+ <=> H+ + NADPH + 3-oxopropionyl-CoA | mitochondria | 1.1.1.- | HSD11B1L or HSD3B7 or BDH2 or HSD11B2 or HSD17B11 or CTBP1 or HSD17B14 or RDH12 or SDR42E2 or HTATIP2 or SDR9C7 or WWOX or ADH5 or MDH1B or SDR42E1 or SDR16C5 or RDH10 or HSD17B8 or CBR4 or RDH14 or RDH13 | -
3-Hydroxypropionate Dehydrogenase | NAD+ + hydracrylate <=> H+ + NADH + 3-oxopropanoate | cytosol | 1.1.1.59 | - | 4507604
Acetate Coenzyme A Ligase (ADP-Forming) | ATP + CoA + propanoate => ADP + Pi + propanoyl-CoA | cytosol | 6.2.1.13 | ACSS2 | 10843999
2-Methylisocitrate Dehydratase | H2O + (Z)-But-2-Ene-1,2,3-Tricarboxylate <=> (2S,3R)-3-Hydroxybutane-1,2,3-Tricarboxylate | cytosol | 4.2.1.99 | - | 7675781, 856801
Formation of 2-Methyl-3-Hydroxy-Valerate | H+ + NADH + 2-Methyl-3-Oxo-Valerate <=> NAD+ + 2-Methyl-3-Hydroxy-Valerate | cytosol | - | - | -